Menaquinone biosynthesis in Xanthobacter dioxanivorans YN2

Genome GCF_016807805.1 (Alphaproteobacteria); 7 of 12 orthologous groups present.

- MenF, Isochorismate synthase (COG1169; EC 5.4.4.2): EZH22_RS22285 (WP_203192605.1, 409 aa)
- MenH, 2-succinyl-6-hydroxy-2,4-cyclohexadiene-1-carboxylate synthase (COG0596; EC 4.2.99.20): EZH22_RS00050 (WP_203193809.1, 288 aa), EZH22_RS00360 (WP_203193862.1, 280 aa), EZH22_RS00375 (WP_203193864.1, 260 aa), EZH22_RS01080 (WP_203193987.1, 294 aa), EZH22_RS05145 (WP_203196390.1, 297 aa), EZH22_RS05415 (WP_203194726.1, 263 aa), EZH22_RS05795 (WP_203194793.1, 261 aa), EZH22_RS06430 (WP_203194895.1, 324 aa), EZH22_RS06990 (WP_203194984.1, 286 aa), EZH22_RS06995 (WP_203196429.1, 836 aa), EZH22_RS09275 (WP_203195358.1, 257 aa), EZH22_RS09485 (WP_203195399.1, 265 aa), EZH22_RS10085 (WP_203195503.1, 279 aa), EZH22_RS10210 (WP_203195523.1, 283 aa), EZH22_RS15705 (WP_203191497.1, 301 aa), EZH22_RS17225 (WP_203191755.1, 279 aa), EZH22_RS17400 (WP_203191784.1, 250 aa), EZH22_RS17415 (WP_203191786.1, 258 aa), EZH22_RS18020 (WP_203191880.1, 263 aa), EZH22_RS20030 (WP_203192219.1, 276 aa), EZH22_RS21690 (WP_203192501.1, 276 aa), EZH22_RS25090 (WP_203193111.1, 452 aa), EZH22_RS26005 (WP_203196772.1, 276 aa), EZH22_RS26730 (WP_203193392.1, 301 aa), EZH22_RS27090 (WP_203193448.1, 280 aa)
- MenE/FadK, O-succinylbenzoic acid-CoA ligase (COG0318; EC 6.2.1.26): EZH22_RS02285 (WP_203194190.1, 506 aa), EZH22_RS02715 (WP_203194262.1, 545 aa), EZH22_RS04545 (WP_203194579.1, 487 aa), EZH22_RS09575 (WP_203195413.1, 547 aa), EZH22_RS10275 (WP_203195534.1, 572 aa), EZH22_RS10280 (WP_203195535.1, 512 aa), EZH22_RS10325 (WP_203195544.1, 512 aa), EZH22_RS10505 (WP_203195575.1, 520 aa), EZH22_RS10535 (WP_203195581.1, 512 aa), EZH22_RS11680 (WP_203195779.1, 551 aa), EZH22_RS11750 (WP_203195790.1, 543 aa), EZH22_RS12415 (WP_203195907.1, 524 aa), EZH22_RS12580 (WP_203195936.1, 147 aa), EZH22_RS12635 (WP_203195947.1, 540 aa), EZH22_RS12715 (WP_203195961.1, 544 aa), EZH22_RS13880 (WP_203196158.1, 513 aa), EZH22_RS14280 (WP_203196230.1, 496 aa), EZH22_RS14390 (WP_203196250.1, 511 aa), EZH22_RS16725 (WP_203191670.1, 513 aa), EZH22_RS18590 (WP_203191987.1, 549 aa), EZH22_RS21785 (WP_203192517.1, 509 aa), EZH22_RS27560 (WP_203193526.1, 356 aa), EZH22_RS28675 (WP_203193694.1, 54 aa), EZH22_RS29710 (WP_203196921.1, 513 aa)
- MenB, 1,4-dihydroxy-2-naphthoyl-CoA synthase (COG0447; EC 4.1.3.36): EZH22_RS12610 (WP_203195942.1, 261 aa), EZH22_RS12710 (WP_203195960.1, 271 aa)
- FadM, 1,4-dihydroxy-2-naphthoyl-CoA hydrolase (COG0824; EC 3.1.2.28): EZH22_RS01165 (WP_203194003.1, 168 aa), EZH22_RS01925 (WP_203194134.1, 156 aa), EZH22_RS02985 (WP_203194303.1, 169 aa), EZH22_RS15095 (WP_203191390.1, 148 aa), EZH22_RS16705 (WP_231711009.1, 152 aa), EZH22_RS26670 (WP_231711166.1, 152 aa), EZH22_RS26880 (WP_203193416.1, 169 aa)
- Add, 6-amino-6-deoxyfutalosine deaminase (COG1816; EC 3.5.4.40): EZH22_RS14460 (WP_203196261.1, 514 aa)
- MtnN, Futalosine hydrolase (COG0775; EC 3.2.2.26): EZH22_RS11635 (WP_203195775.1, 220 aa)
Not found in this genome: MenD (COG1165), MenC (COG1441), MenA (COG1575), MqnA (COG1427), MqnD (COG2107)
